Organism: Extibacter muris. Proteins placed by automatic annotation (unreviewed entries).

Sub-pathway: 5,6,7,8-tetrahydrofolate from 7,8-dihydrofolate
Step 1 of 1: dihydrofolate reductase (EC 1.5.1.3). Genes: E1963_01545 (A0A4R4FI96)
  (6S)-5,6,7,8-tetrahydrofolate + NADP(+) = 7,8-dihydrofolate + NADPH + H(+) [RHEA:15009]

Not placed at a step:
Other members. Genes: E1963_03900 (A0A4R4FFV6)

Pathway: tetrahydrofolate biosynthesis (cofactor biosynthesis) in Extibacter muris.
